Organism: Glossina austeni. Proteins placed by automatic annotation (unreviewed entries).

Sub-pathway: pyridoxine 5'-phosphate from D-erythrose 4-phosphate
Step 3 of 5: phosphoserine transaminase (EC 2.6.1.52). Genes: GAUT007554 (A0A1A9UKG4)
  O-phospho-L-serine + 2-oxoglutarate = 3-phosphooxypyruvate + L-glutamate [RHEA:14329]
Step 3 of 5: phosphoserine transaminase (EC 2.6.1.52). Genes: GAUT039896 (A0A1A9VKP0)
  4-(phosphooxy)-L-threonine + 2-oxoglutarate = (R)-3-hydroxy-2-oxo-4-phosphooxybutanoate + L-glutamate [RHEA:16573]
  O-phospho-L-serine + 2-oxoglutarate = 3-phosphooxypyruvate + L-glutamate [RHEA:14329]

Pathway: pyridoxine 5'-phosphate biosynthesis (cofactor biosynthesis) in Glossina austeni.
